UDP-alpha-D-glucuronate biosynthesis in Allosediminivita pacifica

Class: Nucleotide-sugar biosynthesis. Proteins placed by automatic annotation (unreviewed entries).

Sub-pathway: UDP-alpha-D-glucuronate from UDP-alpha-D-glucose
Step 1 of 1: UDP-glucose 6-dehydrogenase (EC 1.1.1.22). Genes: C8N44_1345 (A0A2T6A979), C8N44_12556 (A0A2T6AFZ9)
  UDP-alpha-D-glucose + 2 NAD(+) + H2O = UDP-alpha-D-glucuronate + 2 NADH + 3 H(+) [RHEA:23596]
